Pentose and glucuronate interconversions in Micromonospora pattaloongensis DSM 45245
Subsystem of EMBL GEMs Micromonospora pattaloongensis DSM 45245, a genome-scale metabolic model of Micromonospora pattaloongensis DSM 45245. It holds 3 reactions and 3 genes.
The model file names no subsystems; reactions are grouped by the subsystem or pathway that their identifiers have in BiGG, VMH, KEGG or MetaCyc, so a group may be only a fragment of its pathway.

reaction | equation | compartment | EC | gene rule | PMID
Rbtt2: Ribitol transport in via proton symporter | H+ [extracellular space] + Ribitol [extracellular space] => H+ [cytosol] + Ribitol [cytosol] | several | - | - | -
RBTDG: Ribitol dehydrogenase | NAD+ + Ribitol <=> H+ + NADH + D-Ribulose | cytosol | 1.1.1.56 | WP_091559964.1 or WP_091562372.1 | -
RBK_Dr: RBK Dr | ATP + D-Ribulose => ADP + H+ + D-Ribulose 5-phosphate | cytosol | 2.7.1.16, 2.7.1.47 | WP_091562718.1 | -